# Cytoskeleton organisation > microfilament network > actin organisation > regulatory protein (CAP1)

Organism: Chenopodium quinoa
Source: MapMan bin assignment (MapMan store resource 546)

Genes assigned to this bin (2):
- aur62011328-ra
- aur62016732-ra

Identifier: 20.2.3.2
Parent bin: Cytoskeleton organisation > microfilament network > actin organisation
